Organism: Chenopodium quinoa
Source: MapMan bin assignment (PLAZA 5.0)

Mannan O-acetyltransferase (4):
LOC110722663, LOC110725175, AUR62010813, AUR62004460

Endo-beta-1,4-mannanase (10):
AUR62012786, AUR62044436, LOC110690728, LOC110731657, LOC110724794, LOC110685830, LOC110702211, LOC110731257, AUR62004086, AUR62037332

MapMan bin: Cell wall organisation > hemicellulose > heteromannan > modification and degradation
Identifier: 21.2.3.2
Parent bin: Cell wall organisation > hemicellulose > heteromannan
Child terms with annotated genes: Cell wall organisation > hemicellulose > heteromannan > modification and degradation > mannan O-acetyltransferase (MOAT) (4); Cell wall organisation > hemicellulose > heteromannan > modification and degradation > endo-beta-1,4-mannanase (10)
